Ubiquinone biosynthesis in Erinaceus europaeus

Class: Cofactor biosynthesis. Proteins placed by automatic annotation (unreviewed entries).

Member: 4-hydroxybenzoate polyprenyltransferase (EC 2.5.1.39). Genes: COQ2 (A0A1S2ZFD3)
  an all-trans-polyprenyl diphosphate + 4-hydroxybenzoate = a 4-hydroxy-3-(all-trans-polyprenyl)benzoate + diphosphate [RHEA:44504]
  all-trans-decaprenyl diphosphate + 4-hydroxybenzoate = 4-hydroxy-3-(all-trans-decaprenyl)benzoate + diphosphate [RHEA:44564]
  all-trans-nonaprenyl diphosphate + 4-hydroxybenzoate = 4-hydroxy-3-(all-trans-nonaprenyl)benzoate + diphosphate [RHEA:17709]
Member: 4-hydroxybenzoate polyprenyltransferase (EC 2.5.1.39). Genes: UBIAD1 (A0A1S3WSM9)
  all-trans-decaprenyl diphosphate + 4-hydroxybenzoate = 4-hydroxy-3-(all-trans-decaprenyl)benzoate + diphosphate [RHEA:44564]
  menadiol + (2E,6E,10E)-geranylgeranyl diphosphate = menaquinol-4 + diphosphate [RHEA:74083]
Member: 2-methoxy-6-polyprenyl-1,4-benzoquinol methylase (EC 2.1.1.201). Genes: COQ5 (A0A1S2ZVQ6)
  2-methoxy-6-(all-trans-decaprenyl)benzene-1,4-diol + S-adenosyl-L-methionine = 5-methoxy-2-methyl-3-(all-trans-decaprenyl)benzene-1,4-diol + S-adenosyl-L-homocysteine + H(+) [RHEA:44764]
Member: 3-demethoxyubiquinol 3-hydroxylase (EC 1.14.99.60). Genes: COQ7 (A0A1S2ZB01)
  a 5-methoxy-2-methyl-3-(all-trans-polyprenyl)benzene-1,4-diol + AH2 + O2 = a 3-demethylubiquinol + A + H2O [RHEA:50908]
Member: 4-hydroxy-3-methoxy-5-polyprenylbenzoate decarboxylase (EC 4.1.1.130). Genes: COQ4 (A0A1S3WG31)
  4-hydroxy-3-methoxy-5-(all-trans-decaprenyl)benzoate + H(+) = 2-methoxy-6-(all-trans-decaprenyl)phenol + CO2 [RHEA:81275]
Member: 2-methoxy-6-polyprenylphenol 4-hydroxylase (EC 1.14.15.46); 4-hydroxy-3-polyprenylbenzoate 5-hydroxylase (EC 1.14.15.45). Genes: COQ6 (A0A1S2ZMU0)
  2-methoxy-6-(all-trans-decaprenyl)phenol + 2 reduced [2Fe-2S]-[ferredoxin] + O2 + 2 H(+) = 2-methoxy-6-(all-trans-decaprenyl)benzene-1,4-diol + 2 oxidized [2Fe-2S]-[ferredoxin] + H2O [RHEA:81295]
  4-hydroxy-3-(all-trans-decaprenyl)benzoate + 2 reduced [2Fe-2S]-[ferredoxin] + O2 + 2 H(+) = 3,4-dihydroxy-5-(all-trans-decaprenyl)benzoate + 2 oxidized [2Fe-2S]-[ferredoxin] + H2O [RHEA:81259]
Other members. Genes: COQ8A (A0A1S3WQG4)
